# Bacterial chemotaxis - Arsenophonus endosymbiont of Aphis craccivora
KEGG pathway aed02030
Organism: Arsenophonus endosymbiont of Aphis craccivora (Prokaryotes > Bacteria > Enterobacteria > Arsenophonus)
Genes are placed on KEGG's reference pathway by orthology. The organism may not use every step.
Class: Cellular Processes > Cell motility

Interactions and regulation (reference wiring, genes placed by orthology)
- Key: -> activation, -| inhibition, => induced expression, =| repressed expression, --- binding, -+- dissociation, ..> indirect effect, -/- lost interaction, ... state change.
- fliN ..> the complex of motA + motB

Genes
- fliN (E3U36_01855): flagellar motor switch protein FliN [K02417]
- motA (E3U36_01755): flagellar motor stator protein MotA [K02556]
- motB (E3U36_01750): flagellar motor protein MotB [K02557]
